# Monobactam biosynthesis - Tenericutes bacterium MZ-XQ
KEGG pathway tbz00261
Organism: Tenericutes bacterium MZ-XQ (Prokaryotes > Bacteria > Mycoplasmatota > unclassified Tenericutes)
Genes are placed on KEGG's reference pathway by orthology. The organism may not use every step.
Class: Metabolism > Biosynthesis of other secondary metabolites

[Reactions]
- L-Aspartate => 4-Phospho-L-aspartate. ATP + L-Aspartate <=> ADP + 4-Phospho-L-aspartate (R00480, EC 2.7.2.4). Catalysed by aspartate kinase: BK011_09045.

[Other genes on the map]
- BK011_09050: aspartate-semialdehyde dehydrogenase [K00133; EC 1.2.1.11]
